Prolactin signaling pathway - Phodopus roborovskii (desert hamster)
KEGG pathway prob04917
Organism: Phodopus roborovskii (desert hamster) (Eukaryotes > Animals > Mammals > Rodents)
Genes are placed on KEGG's reference pathway by orthology. The organism may not use every step.
Class: Organismal Systems > Endocrine system

Interactions and regulation (reference wiring, genes placed by orthology)
- 127229103 [PRL] activates Prlr.
- Prlr activates Jak2.
- Jak2 activates Shc1 group (Shc1, Shc2, Shc3, Shc4).
- Shc1 group activates Src and Grb2.
- Src activates Pik3cd group (Pik3cd, Pik3ca, Pik3cb, Pik3r2, Pik3r1, Pik3r3).
- Pik3cd group activates Phosphatidylinositol-3,4,5-trisphosphate.
- Phosphatidylinositol-3,4,5-trisphosphate activates Akt3/Akt1/Akt2.
- Akt3/Akt1/Akt2 inhibits Foxo3 by phosphorylation.
- Foxo3 induces expression of Galt.
- Grb2 activates Sos1/Sos2.
- Sos1/Sos2 activates Hras/Kras/Nras.
- Hras/Kras/Nras activates Raf1 and Mapk9/Mapk10/Mapk8.
- Mapk9/Mapk10/Mapk8 activates Mapk13 group (Mapk13, Mapk14, Mapk12, Mapk11, 127225455 [P38]).
- Mapk13 group activates Mapk1/Mapk3/127216731 [ERK].
- Mapk1/Mapk3/127216731 [ERK] indirectly activates Fos.
- Fos induces expression of Ccnd1.
- Raf1 activates Map2k1/Map2k2 by phosphorylation.
- Raf1 activates Pik3cd group.
- Raf1 activates Phosphatidylinositol-3,4,5-trisphosphate.
- Akt3/Akt1/Akt2 inhibits Gsk3b by phosphorylation.
- Gsk3b inhibits Ccnd1 by phosphorylation.
- Map2k1/Map2k2 activates Mapk1/Mapk3/127216731 [ERK] by phosphorylation.
- Jak2 activates Stat1 group (Stat1, Stat3, Stat5b, 127216372 [STAT5A]).
- Stat1 group induces expression of Ccnd1, Cish, Tnfsf11, 127233885 [WAP], Elf5, Csn2, Lhcgr, Esr1/Esr2, Irf1, Th, Prlr, Slc2a2, Gck and Ccnd2.
- Cish inhibits Prlr.
- Socs1 group (Socs1, Socs2, Socs3, Socs4, Socs5, Socs7, Socs6, 127223018 [SOCS1]) inhibits Jak2 and Stat1 group.
- Tnfsf11 activates Tnfrsf11a.
- Tnfrsf11a indirectly activates Nfkb1/Rela.
- Nfkb1/Rela induces expression of Ccnd1.
- Cga/Lhb activates Lhcgr.
- Lhcgr indirectly activates 127233418 [CYP17A].

Genes
- Th (127228573): tyrosine 3-monooxygenase [K00501; EC 1.14.16.2]
- 127233418: steroid 17-alpha-hydroxylase/17,20 lyase [K00512; EC 1.14.14.19, 1.14.14.32]
- Pik3cd (127213428): phosphatidylinositol 4,5-bisphosphate 3-kinase catalytic subunit delta isoform [K00922; EC 2.7.1.153]
- Pik3ca (127223328): phosphatidylinositol 4,5-bisphosphate 3-kinase catalytic subunit alpha isoform isoform X1 [K00922; EC 2.7.1.153]
- Pik3cb (127238024): phosphatidylinositol 4,5-bisphosphate 3-kinase catalytic subunit beta isoform [K00922; EC 2.7.1.153]
- Galt (127224547): galactose-1-phosphate uridylyltransferase isoform X1 [K00965; EC 2.7.7.12]
- Nfkb1 (127222971): nuclear factor NF-kappa-B p105 subunit isoform X1 [K02580]
- Pik3r2 (127217216): phosphatidylinositol 3-kinase regulatory subunit beta [K02649]
- Pik3r1 (127220972): phosphatidylinositol 3-kinase regulatory subunit alpha [K02649]
- Pik3r3 (127225197): phosphatidylinositol 3-kinase regulatory subunit gamma isoform X1 [K02649]
- Hras (127228530): GTPase HRas [K02833]
- Gsk3b (127227159): glycogen synthase kinase-3 beta isoform X1 [K03083; EC 2.7.11.26]
- Sos1 (127217013): son of sevenless homolog 1 [K03099]
- Sos2 (127230645): son of sevenless homolog 2 isoform X1 [K03099]
- Lhcgr (127214942): lutropin-choriogonadotropic hormone receptor isoform X1 [K04248]
- Grb2 (127219174): growth factor receptor-bound protein 2 [K04364]
- Raf1 (127236205): RAF proto-oncogene serine/threonine-protein kinase isoform X1 [K04366; EC 2.7.11.1]
- Map2k1 (127231875): dual specificity mitogen-activated protein kinase kinase 1 isoform X1 [K04368; EC 2.7.12.2]
- Map2k2 (127216563): dual specificity mitogen-activated protein kinase kinase 2 [K04369; EC 2.7.12.2]
- 127216731: mitogen-activated protein kinase 1 [K04371; EC 2.7.11.24]
- Mapk1 (127226948): mitogen-activated protein kinase 1 [K04371; EC 2.7.11.24]
- Mapk3 (127228340): mitogen-activated protein kinase 3 isoform X1 [K04371; EC 2.7.11.24]
- Fos (127230991): protein c-Fos [K04379]
- Mapk9 (127219360): mitogen-activated protein kinase 9 isoform X1 [K04440; EC 2.7.11.24]
- Mapk10 (127232178): mitogen-activated protein kinase 10 isoform X1 [K04440; EC 2.7.11.24]
- Mapk8 (127235390): mitogen-activated protein kinase 8 isoform X1 [K04440; EC 2.7.11.24]
- Mapk13 (127224210): mitogen-activated protein kinase 13 [K04441; EC 2.7.11.24]
- Mapk14 (127224217): mitogen-activated protein kinase 14 isoform X1 [K04441; EC 2.7.11.24]
- 127225455: mitogen-activated protein kinase 13-like [K04441; EC 2.7.11.24]
- Mapk12 (127225941): mitogen-activated protein kinase 12 isoform X1 [K04441; EC 2.7.11.24]
- Mapk11 (127225942): mitogen-activated protein kinase 11 [K04441; EC 2.7.11.24]
- Jak2 (127233464): tyrosine-protein kinase JAK2 isoform X1 [K04447; EC 2.7.10.2]
- Akt3 (127223664): RAC-gamma serine/threonine-protein kinase isoform X1 [K04456; EC 2.7.11.1]
- Akt1 (127231187): RAC-alpha serine/threonine-protein kinase [K04456; EC 2.7.11.1]
- Akt2 (127239025): RAC-beta serine/threonine-protein kinase [K04456; EC 2.7.11.1]
- Ccnd1 (127228599): G1/S-specific cyclin-D1 [K04503]
- Stat3 (127216384): signal transducer and activator of transcription 3 isoform X1 [K04692]
- Socs1 (127219667): LOW QUALITY PROTEIN: suppressor of cytokine signaling 1 [K04694]
- 127223018: LOW QUALITY PROTEIN: suppressor of cytokine signaling 1-like [K04694]
- Socs2 (127237871): suppressor of cytokine signaling 2 [K04695]
- Socs3 (127219795): suppressor of cytokine signaling 3 [K04696]
- Socs4 (127216418): suppressor of cytokine signaling 4 [K04697]
- Socs5 (127214925): suppressor of cytokine signaling 5 [K04698]
- Socs7 (127214953): suppressor of cytokine signaling 6/7 [K04699]
- Socs6 (127235048): suppressor of cytokine signaling 6/7 [K04699]
- Cish (127237081): cytokine inducible SH2-containing protein [K04701]
- Rela (127228707): transcription factor p65 isoform X1 [K04735]
- Prlr (127220640): prolactin receptor [K05081]
- Tnfrsf11a (127236303): tumor necrosis factor receptor superfamily member 11A [K05147]
- 127229103: prolactin-5A1 [K05439]
- Tnfsf11 (127230483): tumor necrosis factor ligand superfamily member 11 [K05473]
- Src (127224653): proto-oncogene tyrosine-protein kinase Src isoform X1 [K05704; EC 2.7.10.2]
- Shc1 (127233113): SHC-transforming protein 1 isoform X1 [K06279]
- Slc2a2 (127223358): solute carrier family 2, facilitated glucose transporter member 2 [K07593]
- Kras (127213087): GTPase KRas isoform X1 [K07827]
- Nras (127233129): GTPase NRas [K07828]
- Lhb (127213771): lutropin subunit beta [K08521]
- Cga (127224456): glycoprotein hormones alpha chain [K08522]
- Esr1 (127237696): estrogen receptor alpha [K08550]
- Esr2 (127230703): estrogen receptor beta [K08551]
- Foxo3 (127215176): forkhead box protein O3 [K09408]
- Irf1 (127219290): interferon regulatory factor 1 [K09444]
- Ccnd2 (127213021): G1/S-specific cyclin-D2 [K10151]
- Stat1 (127226208): signal transducer and activator of transcription 1-alpha/beta [K11220]
- 127216372: signal transducer and activator of transcription 5A [K11223]
- Stat5b (127216001): signal transducer and activator of transcription 5B [K11224]
- Gck (127233921): hexokinase-4 isoform X1 [K12407; EC 2.7.1.2]
- Elf5 (127222185): E74-like factor 5 [K17101]
- 127233885: whey acidic protein [K17106]
- Csn2 (127232462): beta-casein [K17107]
- Shc2 (127216670): SHC-transforming protein 2 [K17447]
- Shc3 (127229241): SHC-transforming protein 3 [K17448]
- Shc4 (127221520): SHC-transforming protein 4 [K17449]
